EMBL GEMs Bradyrhizobium erythrophlei MT12: Glutamate metabolism
Organism: Bradyrhizobium erythrophlei MT12
5 reactions and 8 genes.
The model file names no subsystems; reactions are grouped by the subsystem or pathway that their identifiers have in BiGG, VMH, KEGG or MetaCyc, so a group may be only a fragment of its pathway.

reaction | equation | compartment | EC | gene rule | PMID
Glutaminase | L-Glutamine + H2O → L-Glutamate + Ammonium | periplasm | 6.3.5.5 | WP_092123431.1 | -
Glutamine synthetase | ATP + L-Glutamate + Ammonium → ADP + L-Glutamine + H+ + Phosphate | cytosol | 6.3.1.2 | WP_092113566.1 or WP_092114679.1 or WP_092122993.1 | -
Glutaminase | L-Glutamine + H2O → L-Glutamate + Ammonium | cytosol | 6.3.5.5 | WP_092113088.1 or WP_092123431.1 | -
Glutamate dehydrogenase  NAD | L-Glutamate + H2O + Nicotinamide adenine dinucleotide → 2-Oxoglutarate + H+ + Nicotinamide adenine dinucleotide - reduced + Ammonium | cytosol | 1.4.1.4 | WP_092116744.1 | -
Glutamate synthase (NADPH) | 2-Oxoglutarate + L-Glutamine + H+ + Nicotinamide adenine dinucleotide phosphate - reduced → 2 L-Glutamate + Nicotinamide adenine dinucleotide phosphate | cytosol | 1.4.1.13 | WP_092123776.1 and WP_092123778.1 | -